Organism: Peptacetobacter hiranonis DSM 13275. Proteins placed by automatic annotation (unreviewed entries).

Member: thymidylate synthase (FAD) (EC 2.1.1.148). Genes: thyX (CLOHIR_01559, B6G0A3)
  dUMP + (6R)-5,10-methylene-5,6,7,8-tetrahydrofolate + NADPH + H(+) = dTMP + (6S)-5,6,7,8-tetrahydrofolate + NADP(+) [RHEA:29043]

Pathway: dTTP biosynthesis (pyrimidine metabolism) in Peptacetobacter hiranonis DSM 13275.
